Pyridoxal 5'-phosphate biosynthesis in Paenibacillus albiflavus

Class: Cofactor biosynthesis. Proteins placed by automatic annotation (unreviewed entries).

Member: pyridoxal 5'-phosphate synthase (glutamine hydrolyzing) (EC 4.3.3.6). Genes: pdxS (E0485_22045, A0A4R4E2M0)
  aldehydo-D-ribose 5-phosphate + D-glyceraldehyde 3-phosphate + L-glutamine = pyridoxal 5'-phosphate + L-glutamate + phosphate + 3 H2O + H(+) [RHEA:31507]
Member: pyridoxal 5'-phosphate synthase (glutamine hydrolyzing) (EC 4.3.3.6); glutaminase (EC 3.5.1.2). Genes: pdxT (E0485_22050, A0A4R4E4E4)
  aldehydo-D-ribose 5-phosphate + D-glyceraldehyde 3-phosphate + L-glutamine = pyridoxal 5'-phosphate + L-glutamate + phosphate + 3 H2O + H(+) [RHEA:31507]
  L-glutamine + H2O = L-glutamate + NH4(+) [RHEA:15889]
